One subsystem of EMBL GEMs Streptococcus porci DSM 23759, a genome-scale metabolic model of Streptococcus porci DSM 23759: 6 reactions and 6 genes.
The model file names no subsystems; reactions are grouped by the subsystem or pathway that their identifiers have in BiGG, VMH, KEGG or MetaCyc, so a group may be only a fragment of its pathway.

- L-Alanine ⇌ D-Alanine in the cytosol. Alanine racemase (EC 5.1.1.1), encoded by WP_027973451.1.
- 2-Oxoglutarate + L-Alanine ⇌ L-Glutamate + Pyruvate in the cytosol. L-alanine transaminase (EC 2.6.1.2), encoded by WP_027973093.1.
- 2-Oxoglutarate + L-Aspartate ⇌ L-Glutamate + Oxaloacetate in the cytosol. Aspartate transaminase (EC 2.6.1.1), encoded by WP_027973093.1 or WP_027973407.1.
- L-Asparagine + H2O → L-Aspartate + Ammonium in the cytosol. L-asparaginase (EC 3.5.1.38), encoded by WP_027973091.1.
- L-Aspartate + ATP + L-Glutamine + H2O → AMP + L-Asparagine + L-Glutamate + H+ + Diphosphate in the cytosol. Asparagine synthase (glutamine-hydrolysing) (EC 6.3.5.4), encoded by WP_027974035.1.
- L-Aspartate + ATP + Ammonium → AMP + L-Asparagine + H+ + Diphosphate in the cytosol. Asparagine synthetase (EC 6.3.1.1), encoded by WP_027973521.1.

Genes: WP_027973451.1, WP_027973093.1, WP_027973091.1, WP_027974035.1, WP_027973521.1, WP_027973407.1

Subsystem: Alanine and Aspartate Metabolism